Pathway: Sulfur relay system - Acinetobacter vivianii
KEGG pathway aviv04122
Organism: Acinetobacter vivianii (Prokaryotes > Bacteria > other Gammaproteobacteria > Acinetobacter)
Derived from the reference map by orthology, which does not show that the pathway is active here.
Class: Genetic Information Processing > Folding, sorting and degradation

Ubiquitin and ubiquitin-like proteins (Ubls) are signalling messengers that control many cellular functions, such as cell proliferation, apoptosis, and DNA repair. It is suggested that Ub-protein modification evolved from prokaryotic sulfurtransfer systems. Molybdenum cofactor (Moco) and thiamin are sulfur-containing cofactors whose biosynthesis includes a key sulfur transfer step that uses unique sulfur carrier proteins, MoaD and ThiS. Ubiquitin, MoaD, and ThiS are all structurally related proteins whose C-termini are activated through adenylation by homologous E1-like enzymes. s2T biosynthesis may share similar chemistry with Moco and thiamin synthesis. In Saccharomyces cerevisiae, Urm1 and Uba4 function as part of a ubl protein conjugation system, though they have sequence homology to bacterial sulfur-transfer enzymes and the ability to function in sulfur transfer.

[Interactions and regulation (reference wiring, genes placed by orthology)]
LF296_06830 [iscS] activates LF296_00420 [TST].
LF296_06830 [iscS] activates tusA/LF296_09870 [tusA].
tusA/LF296_09870 [tusA] activates tusD.
tusD activates LF296_08045 [tusE].
LF296_08045 [tusE] activates mnmA by binding.
LF296_06830 [iscS] activates LF296_10190 [moeB].

[Genes]
LF296_06830: IscS subfamily cysteine desulfurase [K04487; EC 2.8.1.7]
LF296_00420: rhodanese-like domain-containing protein [K01011; EC 2.8.1.1, 2.8.1.2]
LF296_09870: sulfurtransferase TusA family protein [K04085; EC 2.8.1.-]
tusA (LF296_16515): sulfurtransferase TusA [K04085; EC 2.8.1.-]
tusD (LF296_08060): sulfurtransferase complex subunit TusD [K07235; EC 2.8.1.-]
[EC:2.8.1.-]
LF296_08045: TusE/DsrC/DsvC family sulfur relay protein [K11179; EC 2.8.1.-]
mnmA (LF296_11935): tRNA 2-thiouridine(34) synthase MnmA [K00566; EC 2.8.1.13]
LF296_08015: molybdenum cofactor biosynthesis protein MoaE [K03635; EC 2.8.1.12]
moaA (LF296_08005): GTP 3',8-cyclase MoaA [K03639; EC 4.1.99.22]
LF296_10190: HesA/MoeB/ThiF family protein [K21029; EC 2.7.7.80]
thiS (LF296_09885): sulfur carrier protein ThiS [K03154]
